Organism: Homo sapiens

Components:
1. FMO5 (Flavin-containing monooxygenase 5, UniProt P49326)
2. FMO1 (Flavin-containing monooxygenase 1, UniProt Q01740)

hu.MAP: huMAP3_01007.1
Evidence: machine learning method evidence used in automatic assertion (ECO:0008004)

Complex: Predicted complex FMO1-FMO5
Complex Portal accession: CPX-17481